L-isoleucine biosynthesis in Murinocardiopsis flavida

Class: Amino-acid biosynthesis. Proteins placed by automatic annotation (unreviewed entries).

Sub-pathway: 2-oxobutanoate from pyruvate
Step 1 of 3: (R)-citramalate synthase (EC 2.3.3.21). Genes: CLV63_1143 (A0A2P8DEB3)
  pyruvate + acetyl-CoA + H2O = (3R)-citramalate + CoA + H(+) [RHEA:19045]

Sub-pathway: L-isoleucine from 2-oxobutanoate
Step 1 of 4: acetolactate synthase (EC 2.2.1.6). Genes: CLV63_108223 (A0A2P8DJV1), CLV63_108222 (A0A2P8DJZ7)
  2 pyruvate + H(+) = (2S)-2-acetolactate + CO2 [RHEA:25249]
Step 2 of 4: ketol-acid reductoisomerase (NADP(+)) (EC 1.1.1.86); ketol-acid reductoisomerase [NAD(P)(+)] (EC 1.1.1.383). Genes: ilvC (CLV63_108224, A0A2P8DJV8)
  (2R)-2,3-dihydroxy-3-methylbutanoate + NADP(+) = (2S)-2-acetolactate + NADPH + H(+) [RHEA:22068]
  (2R,3R)-2,3-dihydroxy-3-methylpentanoate + NADP(+) = (S)-2-ethyl-2-hydroxy-3-oxobutanoate + NADPH + H(+) [RHEA:13493]
Step 3 of 4: dihydroxy-acid dehydratase (EC 4.2.1.9). Genes: ilvD (CLV63_104311, A0A2P8DPD7), ilvD (CLV63_101302, A0A2P8DUF6)
  (2R)-2,3-dihydroxy-3-methylbutanoate = 3-methyl-2-oxobutanoate + H2O [RHEA:24809]
  (2R,3R)-2,3-dihydroxy-3-methylpentanoate = (S)-3-methyl-2-oxopentanoate + H2O [RHEA:27694]
Step 4 of 4: branched-chain-amino-acid transaminase (EC 2.6.1.42). Genes: CLV63_108229 (A0A2P8DJY4)
  L-isoleucine + 2-oxoglutarate = (S)-3-methyl-2-oxopentanoate + L-glutamate [RHEA:24801]
  L-valine + 2-oxoglutarate = 3-methyl-2-oxobutanoate + L-glutamate [RHEA:24813]
  L-leucine + 2-oxoglutarate = 4-methyl-2-oxopentanoate + L-glutamate [RHEA:18321]
